Oxidative phosphorylation in Blastococcus saxobsidens DD2

Class: Energy metabolism. Proteins placed by automatic annotation (unreviewed entries).

Member: cytochrome-c oxidase (EC 7.1.1.9). Genes: ctaD2 (BLASA_3073, H6RNJ7), ctaD3 (BLASA_4896, H6RU70), ctaD (BLASA_1159, H6RW83)
  4 Fe(II)-[cytochrome c] + O2 + 8 H(+)(in) = 4 Fe(III)-[cytochrome c] + 2 H2O + 4 H(+)(out) [RHEA:11436]
